Organism: Pseudomonas bijieensis. Proteins placed by automatic annotation (unreviewed entries).

Sub-pathway: KDO(2)-lipid A from CMP-3-deoxy-D-manno-octulosonate and lipid IV(A)
Step 3 of 4: Kdo2-lipid IVA acyltransferase (EC 2.3.1.241). Genes: lpxL (GN234_26105, A0A6N1CMV9)
  an alpha-Kdo-(2->4)-alpha-Kdo-(2->6)-lipid IVA + a fatty acyl-[ACP] = an alpha-Kdo-(2->4)-alpha-Kdo-(2->6)-(acyl)-lipid IVA + holo-[ACP] [RHEA:69396]

Not placed at a step:
Other members. Genes: acpP (GN234_26880, A0A6N1CLN6)

Pathway: KDO(2)-lipid A biosynthesis (glycolipid biosynthesis) in Pseudomonas bijieensis.
